Pathway: Glycine, serine and threonine metabolism - Colius striatus (speckled mousebird)
KEGG pathway csti00260
Organism: Colius striatus (speckled mousebird) (Eukaryotes > Animals > Birds > other Telluraves)
Derived from the reference map by orthology, which does not show that the pathway is active here.
Class: Metabolism > Amino acid metabolism

Betaine biosynthesis, choline => betaine (module M00555, complete in this genome):
1) Choline => Betaine aldehyde. Choline + Acceptor <=> Betaine aldehyde + Reduced acceptor (R01025, EC 1.1.99.1). Catalysed by choline dehydrogenase: CHDH (104561668).
2) Betaine aldehyde => Betaine. Betaine aldehyde + NAD+ + H2O <=> Betaine + NADH + 2 H+ (R02565, EC 1.2.1.8). Catalysed by aldehyde dehydrogenase family 7 member A1: ALDH7A1 (104562101). Alternatively: Betaine aldehyde + NADP+ + H2O <=> Betaine + NADPH + 2 H+ (R02566, EC 1.2.1.8). Catalysed by aldehyde dehydrogenase family 7 member A1: ALDH7A1.

Betaine metabolism, animals, betaine => glycine (module M00974, complete in this genome):
1) Betaine => N,N-Dimethylglycine. Betaine + L-Homocysteine <=> N,N-Dimethylglycine + L-Methionine (R02821, EC 2.1.1.5). Catalysed by betaine-homocysteine S-methyltransferase: 104559023.
2) N,N-Dimethylglycine => Sarcosine. N,N-Dimethylglycine + Tetrahydrofolate + Electron-transferring flavoprotein <=> Sarcosine + 5,10-Methylenetetrahydrofolate + Reduced electron-transferring flavoprotein (R01565, EC 1.5.8.4). Catalysed by dimethylglycine dehydrogenase: DMGDH (104549619).
3) Sarcosine => Glycine. Sarcosine + Tetrahydrofolate + Electron-transferring flavoprotein <=> Glycine + 5,10-Methylenetetrahydrofolate + Reduced electron-transferring flavoprotein (R00611, EC 1.5.8.3). Catalysed by sarcosine dehydrogenase: SARDH (104559665).

Cysteine biosynthesis, homocysteine + serine => cysteine (module M00338, complete in this genome):
1) L-Serine + L-Homocysteine => L-Cystathionine. L-Serine + L-Homocysteine <=> L-Cystathionine + H2O (R01290, EC 4.2.1.22). Catalysed by cystathionine beta-synthase: 104563916, 104563917.
2) L-Cystathionine <=> L-Cysteine. L-Cystathionine + H2O <=> L-Cysteine + Ammonia + 2-Oxobutanoate (R01001, EC 4.4.1.1). Catalysed by cystathionine gamma-lyase: CTH (104553196).

Creatine pathway (module M00047, complete in this genome):
1) L-Arginine => Guanidinoacetate. L-Arginine + Glycine <=> L-Ornithine + Guanidinoacetate (R00565, EC 2.1.4.1). Catalysed by glycine amidinotransferase: GATM (104549346).
2) Guanidinoacetate => Creatine. S-Adenosyl-L-methionine + Guanidinoacetate <=> S-Adenosyl-L-homocysteine + Creatine (R01883, EC 2.1.1.2). Catalysed by guanidinoacetate N-methyltransferase: GAMT (104555403).
3) Creatine => Phosphocreatine. ATP + Creatine <=> ADP + Phosphocreatine (R01881, EC 2.7.3.2). Catalysed by creatine kinase: CKMT2 (104551344), CKB (104552033).
4) Phosphocreatine => Creatinine. Phosphocreatine <=> Creatinine + Orthophosphate (R07420). Non-enzymatic.

Serine biosynthesis, glycerate-3P => serine (module M00020, partly present):
1) 3-Phospho-D-glycerate <=> 3-Phosphonooxypyruvate. Reaction R01513. No gene is listed for this step.
2) 3-Phosphonooxypyruvate <=> O-Phospho-L-serine. O-Phospho-L-serine + 2-Oxoglutarate <=> 3-Phosphonooxypyruvate + L-Glutamate (R04173, EC 2.6.1.52). Catalysed by phosphoserine aminotransferase: PSAT1 (104556648).
3) O-Phospho-L-serine => L-Serine. O-Phospho-L-serine + H2O <=> L-Serine + Orthophosphate (R00582, EC 3.1.3.3). Catalysed by phosphoserine phosphatase: PSPH (104552080).

Glycine cleavage system (module M00621, partly present):
1) Glycine + Lipoylprotein <=> [Protein]-S8-aminomethyldihydrolipoyllysine + CO2 (R03425, EC 1.4.4.2). Catalysed by glycine cleavage system P protein (glycine dehydrogenase): GLDC (104560811).
2) [Protein]-S8-aminomethyldihydrolipoyllysine + Tetrahydrofolate => Dihydrolipoylprotein + 5,10-Methylenetetrahydrofolate + Ammonia. Reaction R04125. No gene is listed for this step.
3) Dihydrolipoylprotein => Lipoylprotein. Dihydrolipoylprotein + NAD+ <=> Lipoylprotein + NADH + H+ (R03815, EC 1.8.1.4). Catalysed by dihydrolipoyl dehydrogenase: DLD (104558886).
4) From the substrate of step 2: Glycine + Tetrahydrofolate => Ammonia + 5,10-Methylenetetrahydrofolate. Glycine + Tetrahydrofolate + NAD+ <=> 5,10-Methylenetetrahydrofolate + Ammonia + CO2 + NADH + H+ (R01221, EC 1.4.1.27). Catalysed by glycine cleavage system P protein (glycine dehydrogenase): GLDC; dihydrolipoyl dehydrogenase: DLD; glycine cleavage system H protein: GCSH (104561856).

Further reactions:
* Sarcosine => Glycine. Sarcosine + H2O + Oxygen <=> Glycine + Formaldehyde + Hydrogen peroxide (R00610, EC 1.5.3.1). Catalysed by sarcosine oxidase / L-pipecolate oxidase: PIPOX (104557480).
* Glycine <=> L-Serine. 5,10-Methylenetetrahydrofolate + Glycine + H2O <=> Tetrahydrofolate + L-Serine (R00945, EC 2.1.2.1). Catalysed by glycine hydroxymethyltransferase: SHMT1 (104549694).
* Glycine => Glyoxylate. Glycine + H2O + Oxygen <=> Glyoxylate + Ammonia + Hydrogen peroxide (R00366, EC 1.4.3.3). Catalysed by D-amino-acid oxidase: DAO (104557911).
* Glycine <=> Sarcosine. S-Adenosyl-L-methionine + Glycine <=> S-Adenosyl-L-homocysteine + Sarcosine (R00367, EC 2.1.1.20). Catalysed by glycine N-methyltransferase: GNMT (104553735).
* Glycine <=> L-2-Amino-3-oxobutanoic acid. Acetyl-CoA + Glycine <=> CoA + L-2-Amino-3-oxobutanoic acid (R00371, EC 2.3.1.29). Catalysed by glycine C-acetyltransferase: GCAT (104556311).
* Aminoacetone => Methylglyoxal. Aminoacetone + H2O + Oxygen <=> Methylglyoxal + Ammonia + Hydrogen peroxide (R02529, EC 1.4.3.4). Catalysed by monoamine oxidase: 104558680, 104560697.
* Glycine <=> Glyoxylate. Glycine + 2-Oxoglutarate <=> Glyoxylate + L-Glutamate (R00372, EC 2.6.1.44). Catalysed by alanine-glyoxylate transaminase / (R)-3-amino-2-methylpropionate-pyruvate transaminase: AGXT2 (104562530).
* Glycine => 5-Aminolevulinate. Succinyl-CoA + Glycine <=> 5-Aminolevulinate + CoA + CO2 (R00830, EC 2.3.1.37). Catalysed by 5-aminolevulinate synthase: ALAS1 (104550296).
* L-Threonine => L-2-Amino-3-oxobutanoic acid. L-Threonine + NAD+ <=> L-2-Amino-3-oxobutanoic acid + NADH + H+ (R01465, EC 1.1.1.103). Catalysed by threonine 3-dehydrogenase: 104553541.
* L-Serine <=> D-Serine (R00589, EC 5.1.1.18). Catalysed by serine racemase: SRR (104556324).
* L-Serine => L-Cysteine. L-Serine + Hydrogen sulfide <=> L-Cysteine + H2O (R00891, EC 4.2.1.22). Catalysed by cystathionine beta-synthase: 104563916, 104563917.
* D-Glycerate <=> Hydroxypyruvate. D-Glycerate + NAD+ <=> Hydroxypyruvate + NADH + H+ (R01388, EC 1.1.1.81). Catalysed by glyoxylate/hydroxypyruvate reductase: GRHPR (104549537).
* D-Glycerate <=> Hydroxypyruvate. D-Glycerate + NADP+ <=> Hydroxypyruvate + NADPH + H+ (R01392, EC 1.1.1.79, 1.1.1.81). Catalysed by glyoxylate/hydroxypyruvate reductase: GRHPR.
* D-Glycerate => 2-Phospho-D-glycerate. D-Glycerate + ATP <=> 2-Phospho-D-glycerate + ADP (R08572, EC 2.7.1.165). Catalysed by glycerate 2-kinase: GLYCTK (104557443).
* 2-Phospho-D-glycerate <=> 3-Phospho-D-glycerate (R01518, EC 5.4.2.11). Catalysed by 2,3-bisphosphoglycerate-dependent phosphoglycerate mutase: PGAM1 (104557532); bisphosphoglycerate/phosphoglycerate mutase: BPGM (104551983).

Modules complete in this genome:
* Cysteine biosynthesis, homocysteine + serine => cysteine (M00338)
* Creatine pathway (M00047)
* Betaine biosynthesis, choline => betaine (M00555)
* Betaine metabolism, animals, betaine => glycine (M00974)
